A KEGG organism pathway
Organism: Ictalurus punctatus (channel catfish) (Eukaryotes > Animals > Fishes > Siluriformes)
Genes are placed on KEGG's reference pathway by orthology. The organism may not use every step.

Reaction sequence 1 (genes listed for only part of it):
Step 1: Heparan sulfate <=> (GlcA)2 (GlcN)1 (GlcNAc)1 (LIdoA)1 (S)4. Heparan sulfate + H2O <=> Heparan sulfate + G13034 (R07811, EC 3.2.1.166, 3.2.1.-). Catalysed by heparanase: hpse (108278991); heparanase 2: hpse2 (108262814).
Step 2: (GlcA)2 (GlcN)1 (GlcNAc)1 (LIdoA)1 (S)4 => (GlcA)2 (GlcN)1 (GlcNAc)1 (LIdoA)1 (S)3. G13034 + H2O <=> G13035 + Sulfate (R07812, EC 3.1.6.13). Catalysed by iduronate 2-sulfatase: ids (108268807).
Step 3: (GlcA)2 (GlcN)1 (GlcNAc)1 (LIdoA)1 (S)3 => (GlcA)2 (GlcN)1 (GlcNAc)1 (S)3. G13035 + H2O <=> G13036 + L-Iduronic acid (R07813, EC 3.2.1.76). Catalysed by L-iduronidase: idua (108255637).
Step 4: (GlcA)2 (GlcN)1 (GlcNAc)1 (S)3 => (GlcA)2 (GlcN)1 (GlcNAc)1 (S)2. G13036 + H2O <=> G13037 + Sulfate (R07814, EC 3.10.1.1). Catalysed by N-sulfoglucosamine sulfohydrolase: sgsh (108259505).
Step 5: (GlcA)2 (GlcN)1 (GlcNAc)1 (S)2 => (GlcA)2 (GlcNAc)2 (S)2. Acetyl-CoA + G13037 <=> CoA + G13038 (R07815, EC 2.3.1.78). Catalysed by heparan-alpha-glucosaminide N-acetyltransferase: hgsnat (108260558), si:dkey-192p21.6 (108263840).
Step 6: (GlcA)2 (GlcNAc)2 (S)2 => (GlcA)2 (GlcNAc)1 (S)2. G13038 + H2O <=> G13039 + N-Acetyl-D-glucosamine (R07816, EC 3.2.1.50). Catalysed by alpha-N-acetylglucosaminidase: naglu (108264152).
Step 7: (GlcA)2 (GlcNAc)1 (S)2 => (GlcA)2 (GlcNAc)1 (S)1. Reaction R07817. No gene is listed for this step.
Step 8: (GlcA)2 (GlcNAc)1 (S)1 => (GlcA)1 (GlcNAc)1 (S)1. G13040 + H2O <=> G09660 + D-Glucuronate (R07818, EC 3.2.1.31). Catalysed by beta-glucuronidase: gusb (108259875).
Step 9: (GlcA)1 (GlcNAc)1 (S)1 => (GlcA)1 (GlcNAc)1. G09660 + H2O <=> G02632 + Sulfate (R07819, EC 3.1.6.14). Catalysed by N-acetylglucosamine-6-sulfatase: gnsb (108277337), gnsa (108279926).

Reaction sequence 2 (genes listed for only part of it):
Step 1: Keratan sulfate => (Gal)2 (GlcNAc)2 (S)3. Reaction R07805. No gene is listed for this step.
Step 2: (Gal)2 (GlcNAc)2 (S)3 => (Gal)2 (GlcNAc)2 (S)2. G01945 + H2O <=> G01977 + Sulfate (R07806, EC 3.1.6.4). Catalysed by N-acetylgalactosamine-6-sulfatase: galns (108259597).
Step 3: (Gal)2 (GlcNAc)2 (S)2 => (Gal)1 (GlcNAc)2 (S)2. G01977 + H2O <=> G13073 + D-Galactose (R07807, EC 3.2.1.23). Catalysed by beta-galactosidase: glb1 (108260601).
Step 4: (Gal)1 (GlcNAc)2 (S)2 => (Gal)1 (GlcNAc)2 (S)1. G13073 + H2O <=> G13074 + Sulfate (R07808, EC 3.1.6.14). Catalysed by N-acetylglucosamine-6-sulfatase: gnsb, gnsa.
Step 5: (Gal)1 (GlcNAc)2 (S)1 => (Gal)1 (GlcNAc)1 (S)1. G13074 + H2O <=> G01391 + N-Acetyl-D-glucosamine (R07809, EC 3.2.1.52). Catalysed by hexosaminidase: hexb (108260279), hexa (108274478).
* Alternative to steps 4-5: (Gal)1 (GlcNAc)2 (S)2 => (Gal)1 (GlcNAc)1 (S)1. G13073 + H2O <=> G01391 + N-Acetyl-D-glucosamine 6-sulfate (R07810, EC 3.2.1.52). Catalysed by hexosaminidase: hexb, hexa.

Reaction sequence 3 (genes listed for only part of it):
Step 1: Dermatan sulfate => (GalNAc)2 (GlcA)1 (LIdoA)1 (S)3. Reaction R07820. No gene is listed for this step.
Step 2: (GalNAc)2 (GlcA)1 (LIdoA)1 (S)3 => (GalNAc)2 (GlcA)1 (LIdoA)1 (S)2. G13041 + H2O <=> G13042 + Sulfate (R07821, EC 3.1.6.13). Catalysed by iduronate 2-sulfatase: ids.
Step 3: (GalNAc)2 (GlcA)1 (LIdoA)1 (S)2 => (GalNAc)2 (GlcA)1 (S)2. G13042 + H2O <=> G12336 + L-Iduronic acid (R07822, EC 3.2.1.76). Catalysed by L-iduronidase: idua.
Step 4: (GalNAc)2 (GlcA)1 (S)2 => (GalNAc)2 (GlcA)1 (S)1. G12336 + H2O <=> G13043 + Sulfate (R07823, EC 3.1.6.12). Catalysed by arylsulfatase B: 108279373.
Step 5: (GalNAc)2 (GlcA)1 (S)1 => DWA-2. G13043 + H2O <=> DWA-2 + N-Acetylgalactosamine (R07824, EC 3.2.1.35). Catalysed by hyaluronoglucosaminidase: hyal2b (108254948), si:dkey-72l14.3 (108265127), 108265970, hyal1 (108271980), hyal2a (108271981), 108274420, 108274445, 108274446, 108274447, 128628697.

Further reactions:
* (GalNAc)2 (GlcA)1 (S)2 => DWA-2. G12336 + H2O <=> DWA-2 + N-Acetylgalactosamine 4-sulfate (R07825, EC 3.2.1.35). Catalysed by hyaluronoglucosaminidase: hyal2b, si:dkey-72l14.3, 108265970, hyal1, hyal2a, 108274420, 108274445, 108274446, 108274447, 128628697.
* Hyaluronic acid => (GlcA)2 (GlcNAc)2. Hyaluronic acid + H2O <=> Hyaluronic acid + G00526 (R10905, EC 3.2.1.35). Catalysed by hyaluronoglucosaminidase: hyal2b, si:dkey-72l14.3, 108265970, hyal1, hyal2a, 108274420, 108274445, 108274446, 108274447, 128628697.
* (GlcA)2 (GlcNAc)2 => (GlcA)1 (GlcNAc)2. G00526 + H2O <=> G00711 + D-Glucuronate (R10830, EC 3.2.1.31). Catalysed by beta-glucuronidase: gusb.

This pathway is Glycosaminoglycan degradation - Ictalurus punctatus (channel catfish).
KEGG pathway ipu00531
Class: Metabolism > Glycan biosynthesis and metabolism

Modules complete in this genome:
* Dermatan sulfate degradation (M00076)
* Chondroitin sulfate degradation (M00077)
* Heparan sulfate degradation (M00078)
* Keratan sulfate degradation (M00079)
